Organism: Methylovulum psychrotolerans HV10 M2, genome GCF_002209385.1 (Gammaproteobacteria); 6 of 11 orthologous groups of one pathway present.

- ThiC, 4-amino-2-methyl-5-hydroxymethylpyrimidine (HMP) synthase ThiC (COG0422; EC 4.1.99.17): CEK71_RS09515 (WP_088619167.1, 624 aa)
- ThiD, Hydroxymethylpyrimidine/phosphomethylpyrimidine kinase (COG0351; EC 2.7.1.49;EC 2.7.4.7): CEK71_RS02585 (WP_088617922.1, 263 aa)
- ThiS, Sulfur carrier protein ThiS (COG2104): CEK71_RS05920 (WP_088618518.1, 325 aa)
- ThiE, Thiamine monophosphate synthase (COG0352; EC 2.5.1.3): CEK71_RS02580 (WP_088617921.1, 203 aa), CEK71_RS05380 (WP_088618420.1, 311 aa)
- ThiG, Thiazole synthase ThiGH, ThiG subunit (COG2022; EC 2.8.1.10): CEK71_RS05920 (WP_088618518.1, 325 aa)
- ThiL, Thiamine monophosphate kinase (COG0611; EC 2.7.4.16): CEK71_RS00815 (WP_088617603.1, 311 aa)
Not found in this genome: ThiI (COG0301), ThiH (COG1060), ThiM (COG2145), ThiN (COG1564), ThiR (COG1992)

Pathway or system: Thiamine biosynthesis.
